Organism: Epirrita autumnata. Proteins placed by automatic annotation (unreviewed entries).

Sub-pathway: pyruvate from D-glyceraldehyde 3-phosphate
Step 1 of 5: glyceraldehyde-3-phosphate dehydrogenase (phosphorylating) (EC 1.2.1.12); glyceraldehyde-3-phosphate dehydrogenase (NAD(P)(+)) (phosphorylating) (EC 1.2.1.59). Genes: A0A291FJ95
  D-glyceraldehyde 3-phosphate + phosphate + NAD(+) = (2R)-3-phospho-glyceroyl phosphate + NADH + H(+) [RHEA:10300]

Pathway: glycolysis (carbohydrate degradation) in Epirrita autumnata.
